Organism: Solanum tuberosum
Source: MapMan bin assignment (Mercator4 v7, UniTato)

Genes assigned to this bin (1):
- Soltu.DM.11G008920

MapMan bin: Coenzyme metabolism > iron-sulfur cluster assembly machinery > cytosolic CIA system > assembly phase > redox-dependent regulator *(BolA2)
Identifier: 7.12.3.1.4
Parent bin: Coenzyme metabolism > iron-sulfur cluster assembly machinery > cytosolic CIA system > assembly phase
